TCA Cycle (PW012853)

Organism: Escherichia coli (strain K12)
Category: Metabolic

Reactions among these elements
1. Oxalacetic acid + Water + Acetyl-CoA => Citric acid + Coenzyme A + Hydrogen Ion; catalysed by citrate synthase (gltA)
2. Citric acid => Water + cis-Aconitic acid; catalysed by Citrate hydro-lyase (acnB), aconitate hydratase (acnB, ybhJ, acnA)
3. Oxalacetic acid => Citric acid

Proteins
Citrate synthase monomer (gltA, P0ABH7); Aconitate hydratase 2 (acnB, P36683)

Compounds and other labels in the diagram
Acetyl-CoA; cis-Aconitic acid; Citric acid; Coenzyme A; Hydrogen Ion; Oxalacetic acid; Water

Description
The citric acid cycle, which is also known as the tricarboxylic acid (TCA) cycle or the Krebs cycle, is a collection of 9 enzyme-catalyzed chemical reactions that occurs in all living cells undergoing aerobic respiration. The citric acid cycle itself was officially identified in 1937 by Hans Adolf Krebs, who received the Nobel Prize for this discovery in 1953. In eukaryotes, the citric acid cycle occurs in the mitochondria. In prokaryotes, the TCA cycle occurs in the cytoplasm. The TCA cycle starts with acetyl-CoA, which is the “fuel” for the entire cycle. This important molecule is formed from the breakdown of glycogen (a stored form of glucose), fats, and many amino acids. At the start of the cycle, acetyl-CoA first transfers its 2-carbon acetyl group to the 4-carbon acceptor compound called oxaloacetate to form the 6-carbon compound (citrate) for which the cycle is named. The resulting citrate molecule then goes through a series of chemical transformations, whereby it loses one carboxyl group (leading to the 5-carbon compound called alpha-ketoglutarate) and then a second carboxyl group (leading to the 4-carbon compound called succinate). Succinate molecule is further oxidized to fumarate, then malate and finally oxaloacetate. The regeneration of the 4-carbon oxaloacetate, allows the TCA cycle to continue. Most of the energy generated by the oxidation steps in the TCA cycle is transferred as energy-rich electrons to NAD+, forming NADH. For each acetyl group that enters the citric acid cycle, three molecules of NADH are produced.

References
PMID 13152052